Glutathione metabolism in Thermoleptolyngbya sichuanensis A183

Class: Sulfur metabolism. Proteins placed by automatic annotation (unreviewed entries).

Member: glutathione gamma-glutamate hydrolase (EC 3.4.19.13); gamma-glutamyltransferase (EC 2.3.2.2). Genes: ggt (HPC62_06000, A0A6M8BBU9)
  glutathione + H2O = L-cysteinylglycine + L-glutamate [RHEA:28807]
  an S-substituted glutathione + H2O = an S-substituted L-cysteinylglycine + L-glutamate [RHEA:59468]
  an N-terminal (5-L-glutamyl)-[peptide] + an alpha-amino acid = 5-L-glutamyl amino acid + an N-terminal L-alpha-aminoacyl-[peptide] [RHEA:23904]
